Coenzyme A biosynthesis in Conexibacter woesei DSM 14684

Class: Cofactor biosynthesis. Proteins placed by automatic annotation (unreviewed entries).

Sub-pathway: CoA from (R)-pantothenate
Step 1 of 5: pantothenate kinase (EC 2.7.1.33). Genes: coaX (Cwoe_1678, D3F129)
  (R)-pantothenate + ATP = (R)-4'-phosphopantothenate + ADP + H(+) [RHEA:16373]
Step 3 of 5: phosphopantothenoylcysteine decarboxylase (EC 4.1.1.36); phosphopantothenate--cysteine ligase (CTP) (EC 6.3.2.5). Genes: coaBC (Cwoe_3211, D3FE14)
  N-[(R)-4-phosphopantothenoyl]-L-cysteine + H(+) = (R)-4'-phosphopantetheine + CO2 [RHEA:16793]
  (R)-4'-phosphopantothenate + L-cysteine + CTP = N-[(R)-4-phosphopantothenoyl]-L-cysteine + CMP + diphosphate + H(+) [RHEA:19397]
Step 4 of 5: pantetheine-phosphate adenylyltransferase (EC 2.7.7.3). Genes: coaD (Cwoe_3699, D3F1F3)
  (R)-4'-phosphopantetheine + ATP + H(+) = 3'-dephospho-CoA + diphosphate [RHEA:19801]
Step 5 of 5: dephospho-CoA kinase (EC 2.7.1.24). Genes: coaE (Cwoe_2873, D3FAX9)
  3'-dephospho-CoA + ATP = ADP + CoA + H(+) [RHEA:18245]
